Organism: Candidatus Viridilinea mediisalina. Proteins placed by automatic annotation (unreviewed entries).

Sub-pathway: phenylpyruvate from prephenate
Step 1 of 1: prephenate dehydratase (EC 4.2.1.51). Genes: pheA (CJ255_13115, A0A2A6RHN2)
  prephenate + H(+) = 3-phenylpyruvate + CO2 + H2O [RHEA:21648]

Pathway: L-phenylalanine biosynthesis (amino-acid biosynthesis) in Candidatus Viridilinea mediisalina.
